AGORA2 Proteus penneri ATCC 35198: genome-scale metabolic model of Proteus penneri ATCC 35198 (version 2.01)
AGORA2 reconstructs the metabolism of human-associated microbes: drafts from KBase/ModelSEED refined with the DEMETER pipeline (Heinken et al. 2023, PMID 36658342).

The model has 1713 reactions, 1446 metabolites and 1193 genes. Metabolites by compartment: cytoplasm 1110, extracellular 168, periplasm 168.
Reactions are grouped by the subsystem they have in other AGORA2 strains.

Subsystems (reactions, genes):
- Transport, periplasmatic: 354, 0
- Glycerophospholipid metabolism: 186, 42
- Exchange/demand reaction: 185, 146
- Fatty acid synthesis: 129, 18
- Nucleotide interconversion: 79, 65
- Cell wall biosynthesis: 36, 32
- Lipopolysaccharide biosynthesis: 30, 37
- Valine, leucine, and isoleucine metabolism: 29, 46
- Folate metabolism: 28, 33
- Arginine and proline metabolism: 27, 46
- Glycolysis/gluconeogenesis: 27, 55
- Citric acid cycle: 25, 40
- Glycine, serine, alanine, and threonine metabolism: 24, 53
- Pyrimidine synthesis: 24, 24
- Pentose phosphate pathway: 24, 42
- Ubiquinone and other terpenoid-quinone biosynthesis: 23, 27
- Methionine and cysteine metabolism: 23, 36
- Pyruvate metabolism: 23, 54
- Respiration: 23, 28
- Peptide metabolism: 18, 13
- Biotin metabolism: 16, 14
- Pyrimidine catabolism: 15, 12
- Lysine metabolism: 14, 23
- Tryptophan metabolism: 14, 17
- Aminosugar metabolism: 14, 22
- Histidine metabolism: 14, 13
- Terpenoid backbone biosynthesis: 14, 9
- NAD metabolism: 14, 23
- CoA synthesis: 13, 14
- Propanoate metabolism: 13, 23
- Vitamin B6 metabolism: 13, 17
- Vitamin B12 metabolism: 13, 8
- Purine synthesis: 13, 25
- Vitamin B2 metabolism: 13, 19
- Purine catabolism: 12, 18
- Thiamine metabolism: 12, 18
- Phenylalanine metabolism: 12, 36
- Fatty acid oxidation: 11, 8
- Alanine and aspartate metabolism: 10, 23
- Glutamate metabolism: 10, 23
- Heme synthesis: 9, 12
- Glutathione metabolism: 8, 20
- Pentose and glucuronate interconversions: 7, 12
- Urea cycle: 7, 18
- Starch and sucrose metabolism: 7, 12
- Glyoxylate and dicarboxylate metabolism: 7, 17
- Tyrosine metabolism: 6, 20
- Drug metabolism: 6, 2
- Sulfur metabolism: 6, 12
- Galactose metabolism: 6, 6
- Fructose and mannose metabolism: 6, 13
- Butanoate metabolism: 5, 16
- Unassigned: 5, 7
- Beta-alanine metabolism: 4, 5
- Nucleotide salvage pathway: 4, 5
- Cholesterol metabolism: 4, 4
- Methane metabolism: 3, 3
- Others: 3, 3
- Inositol phosphate metabolism: 3, 1
- ROS detoxification: 3, 5
- Aminobenzoate degradation: 2, 6
- Nucleotide sugar metabolism: 2, 4
- tRNA Charging: 2, 3
- Miscellaneous: 2, 2
- Squalene and cholesterol synthesis: 2, 4
- Nitrogen metabolism: 2, 1
- Benzoate degradation: 1, 1
- Ascorbate and aldarate metabolism: 1, 2
- Tetrahydrobiopterin metabolism: 1, 1
- Taurine and hypotaurine metabolism: 1, 1
- Aminophosphonate metabolism: 1, 1
- Oxidative phosphorylation: 1, 1
- Plant polysaccharide degradation: 1, 2
- Vitamin A metabolism: 1, 3
- Lipoate metabolism: 1, 2
- Carbon fixation in photosynthetic organisms: 1, 1
- Selenoamino acid metabolism: 1, 3
- Steroid metabolism: 1, 3
- CoA catabolism: 1, 2
- Bile acid synthesis: 1, 3
- Reactions with no subsystem: 1, 0

Biomass reaction biomass251: 0.0030965 10-Formyltetrahydrofolate + 0.0030965 2-Demethylmenaquinone 8 + 0.0030965 5-Methyltetrahydrofolate + 0.0030965 acyl carrier protein + 0.025011 Peptidoglycan polymer (n subunits) + 0.0030965 Adenosylcobalamin + 0.42793 L-alanine + 0.0030965 S-Adenosyl-L-methionine + 0.2467 L-arginine + 0.20083 L-asparagine + 0.20083 L-aspartate + 40.1102 ATP + 0.0030965 calcium(2+) + 0.0030965 Chloride + 0.010648 cardiolipin (tetraoctadecanoyl, n-C18:0) + 0.010648 cardiolipin (14-methyl-hexadecanoyl, anteiso-C17) + 0.010648 cardiolipin (15-methyl-hexadecanoyl, iso-C17) + 0.0030965 Coenzyme A + 0.0030965 Co2+ + 0.025011 core oligosaccharide lipid A + 0.084104 CTP + 0.0030965 Cu2+ + 0.076146 L-cysteine + 0.019921 dATP + 0.012125 dCTP + 0.012125 dGTP + DNA replication + 0.02504 dTDP-L-rhamnose + 0.019921 dTTP + 0.0030965 Flavin adenine dinucleotide oxidized + 0.0030965 Fe2+ + 0.0030965 Fe3+ + 0.21909 L-glutamine + 0.21909 L-glutamate + 0.50987 Glycine + 0.0030965 Reduced glutathione + 0.13541 GTP + 35.5403 Water + 0.079264 L-histidine + 0.2418 L-isoleucine + 0.0030965 potassium + 0.02504 KDO(2)-lipid IV(A) with laurate + 0.37539 L-leucine + 0.28544 L-lysine + 0.1278 L-methionine + 0.0030965 magnesium + 0.0030965 Mn2+ + 0.0030965 Menaquinone 8 + 0.0030965 Nicotinamide adenine dinucleotide + 0.0030965 Nicotinamide adenine dinucleotide phosphate + 0.010648 phosphatidylethanolamine (dioctadecanoyl, n-C18:0) + 0.010648 Phosphatidylethanolamine (14-methyl-hexadecanoyl, anteiso-C17) + 0.010648 Phosphatidylethanolamine (15-methyl-hexadecanoyl, iso-C17) + 0.010648 Phosphatidylglycerol (dioctadecanoyl, n-C18:0) + 0.010648 Phosphatidylglycerol (14-methyl-hexadecanoyl, anteiso-C17) + 0.010648 Phosphatidylglycerol (15-methyl-hexadecanoyl, iso-C17) + 0.15452 L-phenylalanine + 0.0030965 Protoheme + 0.18435 L-proline + Protein biosynthesis + 0.0030965 Putrescine + 0.0030965 Pyridoxal 5-phosphate + 0.0030965 Ubiquinone-8 + 0.0030965 Riboflavin + RNA transcription + 0.17946 L-serine + 0.0030965 Siroheme + 0.0030965 sulfate + 0.0030965 Spermidine + 0.0030965 5,6,7,8-Tetrahydrofolate + 0.0030965 Thiamine diphosphate + 0.21107 L-threonine + 0.047202 L-tryptophan + 0.12068 L-tyrosine + 0.025011 Undecaprenyl diphosphate + 0.090832 UTP + 0.35223 L-valine + 0.0030965 Zinc => 0.025011 Peptidoglycan polymer (n-1 subunits) + 40 ADP + 0.0030965 apoprotein + Produced biomass + 0.0030965 Cobinamide + 0.0030965 5,6-Dimethylbenzimidazole + 40 proton + 39.9969 hydrogenphosphate + 0.48461 Diphosphate